AGORA2 Bacteroides fragilis ERR1203962, a genome-scale metabolic model of Bacteroides fragilis ERR1203962: subsystems with one or two reactions

- 4-nitrophenyl phosphate(2-) + Water => proton + hydrogenphosphate + 4-Hydroxynitrobenzene, p-Nitrophenol in the cytosol. 4-Nitrophenyl phosphate phosphohydrolase (EC 3.1.3.1, 3.1.3.2, 3.1.3.41), encoded by ERR1203962.contigs.RAST.CDS.2728 or ERR1203962.contigs.RAST.CDS.2937.
- Benzamide + Water => benzoate + Ammonium in the cytosol. Acylamide aminohydrolase (EC 3.5.1.4), encoded by ERR1203962.contigs.RAST.CDS.4133 or ERR1203962.contigs.RAST.CDS.2370.
Subsystem: Aminobenzoate degradation

- (R)-Acetoin + Coenzyme A + Nicotinamide adenine dinucleotide <=> Acetaldehyde + Acetyl-CoA + proton + Nicotinamide adenine dinucleotide - reduced in the cytosol. acetoin dehydrogenase complex (EC 2.3.1.190), encoded by ERR1203962.contigs.RAST.CDS.1854 and ERR1203962.contigs.RAST.CDS.1851 and ERR1203962.contigs.RAST.CDS.1850 and ERR1203962.contigs.RAST.CDS.1850.
- ATP + Butyrate <=> ADP + Butanoyl phosphate in the cytosol. Butyrate kinase, reversible (EC 2.7.2.7), encoded by ERR1203962.contigs.RAST.CDS.1174.
Subsystem: Butanoate metabolism

- (2-Aminoethyl)phosphonate + Pyruvate => L-alanine + Phosphonoacetaldehyde in the cytosol. 2 aminoethylphosphonate pyruvate transaminase (EC 2.6.1.37), encoded by ERR1203962.contigs.RAST.CDS.3916.
Subsystem: Phosphonate and phosphinate metabolism

- L-cysteinylglycine + Water => L-cysteine + Glycine in the cytosol. Alanyl Aminopeptidase (Cys-Gly) (EC 3.4.11.1, 3.4.11.2, 3.4.11.23, 3.4.13.-, 3.4.13.18), encoded by (ERR1203962.contigs.RAST.CDS.1059 or ERR1203962.contigs.RAST.CDS.520) or ERR1203962.contigs.RAST.CDS.3097 or (ERR1203962.contigs.RAST.CDS.3211 or ERR1203962.contigs.RAST.CDS.2506).
- 2 Reduced glutathione + Nicotinamide adenine dinucleotide phosphate <=> Oxidized glutathione + proton + Nicotinamide adenine dinucleotide phosphate - reduced in the cytosol. glutathione disulfide reductase (EC 1.8.1.7), no gene assigned.
Subsystem: Glutathione metabolism

- L-aspartate + proton => beta-alanine + Carbon dioxide in the cytosol. Aspartate 1-Decarboxylase (EC 4.1.1.11, 4.1.1.15), encoded by ERR1203962.contigs.RAST.CDS.2667.
Subsystem: Beta-alanine metabolism

- Benzamide [extracellular space] <=> Benzamide [periplasm]. Benzamide diffusion extracellular to periplasm, no gene assigned.
Subsystem: Transport, extracellular

- 2-Carboxy-2,5-dihydro-5-oxofuran-2-acetate + proton => 5-Oxo-4,5-dihydrofuran-2-acetate + Carbon dioxide in the cytosol. 4-carboxymuconolactone decarboxylase (EC 4.1.1.44), encoded by ERR1203962.contigs.RAST.CDS.3247 or ERR1203962.contigs.RAST.CDS.3436.
Subsystem: Benzoate degradation

- dTTP + D-Glucose 1-phosphate + proton => dTDP-glucose(2-) + Diphosphate in the cytosol. Glucose-1-Phosphate Thymidylyltransferase (EC 2.7.7.24), encoded by ERR1203962.contigs.RAST.CDS.834 or ERR1203962.contigs.RAST.CDS.3234 or ERR1203962.contigs.RAST.CDS.104 or ERR1203962.contigs.RAST.CDS.3879 or ERR1203962.contigs.RAST.CDS.1401 or ERR1203962.contigs.RAST.CDS.3933 or ERR1203962.contigs.RAST.CDS.2755 or ERR1203962.contigs.RAST.CDS.146.
- dTDP-glucose(2-) => dTDP-4-dehydro-6-deoxy-alpha-D-glucose(2-) + Water in the cytosol. DTDPglucose 4, 6-Dehydratase (EC 4.2.1.46), encoded by ERR1203962.contigs.RAST.CDS.3887 or ERR1203962.contigs.RAST.CDS.3888 or ERR1203962.contigs.RAST.CDS.3932.
Subsystem: Nucleotide sugar metabolism

- L-Glutamyl-tRNA(Glu) + proton + Nicotinamide adenine dinucleotide phosphate - reduced => L-Glutamate 1-semialdehyde + Nicotinamide adenine dinucleotide phosphate + tRNA (Glu) in the cytosol. glutamyl-tRNA reductase (EC 1.2.1.70), no gene assigned.
- ATP + L-glutamate + tRNA (Glu) => AMP + L-Glutamyl-tRNA(Glu) + Diphosphate in the cytosol. Glutamyl-tRNA synthetase (EC 6.1.1.17), encoded by ERR1203962.contigs.RAST.CDS.1107.
Subsystem: tRNA Charging

- GTP + Water => 7,8-dihydroneopterin 3-triphosphate(4-) + Formate + proton in the cytosol. GTP Cyclohydrolase I (EC 3.5.4.16), encoded by ERR1203962.contigs.RAST.CDS.562.
Subsystem: Tetrahydrobiopterin metabolism

- Carbon dioxide + Water <=> proton + Bicarbonate in the cytosol. Carboxylic Acid Dissociation (EC 4.2.1.1), encoded by ERR1203962.contigs.RAST.CDS.2554.
Subsystem: Miscellaneous

- Water + Isochorismate => 2,3-Dihydro-2,3-dihydroxybenzoate + Pyruvate in the cytosol. isochorismatase (EC 3.3.2.1), encoded by ERR1203962.contigs.RAST.CDS.3763.
Subsystem: Biosynthesis of siderophore group nonribosomal peptides

- Isopentenyl diphosphate <=> Dimethylallyl diphosphate in the cytosol. Isopentenyl-Diphosphate D-Isomerase (EC 5.3.3.2), encoded by ERR1203962.contigs.RAST.CDS.2638 or ERR1203962.contigs.RAST.CDS.4098.
Subsystem: Squalene and cholesterol synthesis

- proton + (S)-lactaldehyde + Nicotinamide adenine dinucleotide - reduced <=> (S)-propane-1,2-diol + Nicotinamide adenine dinucleotide in the cytosol. lacaldehyde reductase (S-propane-1,2-diol forming) (EC 1.1.1.77), encoded by ERR1203962.contigs.RAST.CDS.4389.
- 2-phosphonatoglycolate(3-) + Water => glycolate + hydrogenphosphate in the cytosol. Phosphoglycolate Phosphatase (EC 3.1.3.18), encoded by ERR1203962.contigs.RAST.CDS.3716 or ERR1203962.contigs.RAST.CDS.2238.
Subsystem: Glyoxylate and dicarboxylate metabolism

- Water + Phosphonoacetaldehyde => Acetaldehyde + hydrogenphosphate in the cytosol. phosphonoacetaldehyde hydrolase (EC 3.11.1.1), encoded by ERR1203962.contigs.RAST.CDS.3917.
Subsystem: Aminophosphonate metabolism

- Water + Diphosphate => proton + 2 hydrogenphosphate in the cytosol. Inorganic Diphosphatase (EC 3.6.1.1), encoded by ERR1203962.contigs.RAST.CDS.2675.
Subsystem: Oxidative phosphorylation

- Nicotinamide adenine dinucleotide phosphate + Protein dithiol <=> proton + Nicotinamide adenine dinucleotide phosphate - reduced + Protein disulfide in the cytosol. NADPH protein-disulfide oxidoreductase, encoded by ERR1203962.contigs.RAST.CDS.2456.
- Water + Peptide-L-methionine + Oxidized thioredoxin <=> Peptide-L-methionine (R)-S-oxide + Reduced thioredoxin in the cytosol. Peptide-methionine thioredoxin-disulfide S-oxidoreductase, encoded by ERR1203962.contigs.RAST.CDS.3804.
Subsystem: Others

- ATP + Lipoate <=> lipoyl-AMP(1-) + Diphosphate in the cytosol. RE1944 (EC 2.3.1.65), encoded by ERR1203962.contigs.RAST.CDS.1853.
Subsystem: Lipoate metabolism

- Cholate + Water + Nicotinamide adenine dinucleotide phosphate => deoxycholic acid + proton + Nicotinamide adenine dinucleotide phosphate - reduced + O2 in the cytosol. RE2112, no gene assigned.
Subsystem: Bile acid synthesis

- ATP + GTP + Water + sulfate => 5-adenylyl sulfate(2-) + GDP + hydrogenphosphate + Diphosphate in the cytosol. Sulfate adenyltransferase (EC 2.7.7.4), encoded by ERR1203962.contigs.RAST.CDS.1813 and ERR1203962.contigs.RAST.CDS.1814.
- proton + Nicotinamide adenine dinucleotide phosphate - reduced + Oxidized thioredoxin <=> Nicotinamide adenine dinucleotide phosphate + Reduced thioredoxin in the cytosol. Thioredoxin reductase (EC 1.8.1.9), encoded by ERR1203962.contigs.RAST.CDS.2697.
Subsystem: Sulfur metabolism